Pathway: Thiamine metabolism - Halobaculum sp. CBA1158
KEGG pathway hacb00730
Organism: Halobaculum sp. CBA1158 (Prokaryotes > Archaea > Methanobacteriota > Halobaculum)
Projected from a reference pathway through KEGG orthologs, so not all of it need apply to this organism.
Class: Metabolism > Metabolism of cofactors and vitamins

Thiamine biosynthesis, archaea, AIR (+ NAD+) => TMP/TPP (module M00896, partly present):
(1) Glycine + NAD+ => ADP-5-ethyl-4-methylthiazole-2-carboxylate. NAD+ + Glycine + Hydrogen sulfide <=> Nicotinamide + ADP-5-ethyl-4-methylthiazole-2-carboxylate + 3 H2O (R12026, EC 2.4.2.59). Catalysed by sulfide-dependent adenosine diphosphate thiazole synthase: Hbl1158_08970.
(2) ADP-5-ethyl-4-methylthiazole-2-carboxylate => 2-(2-Carboxy-4-methylthiazol-5-yl)ethyl phosphate. Reaction R10711. No gene is listed for this step.
(3) New starting compound: Aminoimidazole ribotide => 4-Amino-2-methyl-5-(phosphooxymethyl)pyrimidine. Reaction R03472. No gene is listed for this step.
(4) 4-Amino-2-methyl-5-(phosphooxymethyl)pyrimidine => 4-Amino-5-hydroxymethyl-2-methylpyrimidine diphosphate. ATP + 4-Amino-2-methyl-5-(phosphooxymethyl)pyrimidine <=> ADP + 4-Amino-5-hydroxymethyl-2-methylpyrimidine diphosphate (R04509, EC 2.7.4.7). Catalysed by hydroxymethylpyrimidine kinase / phosphomethylpyrimidine kinase / thiamine-phosphate diphosphorylase: thiD (Hbl1158_08975).
(5) 4-Amino-5-hydroxymethyl-2-methylpyrimidine diphosphate + 2-(2-Carboxy-4-methylthiazol-5-yl)ethyl phosphate => Thiamin monophosphate. 4-Amino-5-hydroxymethyl-2-methylpyrimidine diphosphate + 2-(2-Carboxy-4-methylthiazol-5-yl)ethyl phosphate <=> Thiamin monophosphate + Diphosphate + CO2 (R10712, EC 2.5.1.3). Catalysed by hydroxymethylpyrimidine kinase / phosphomethylpyrimidine kinase / thiamine-phosphate diphosphorylase: thiD.
(6) Thiamin monophosphate => Thiamin diphosphate. ATP + Thiamin monophosphate <=> ADP + Thiamin diphosphate (R00617, EC 2.7.4.16). Catalysed by thiamine-monophosphate kinase: thiL (Hbl1158_14015).

Thiamine salvage pathway, HMP/HET => TMP (module M00899, partly present):
(1) 5-(2-Hydroxyethyl)-4-methylthiazole => 4-Methyl-5-(2-phosphooxyethyl)thiazole. Reaction R04448. No gene is listed for this step.
(2) New starting compound: 4-Amino-5-hydroxymethyl-2-methylpyrimidine => 4-Amino-2-methyl-5-(phosphooxymethyl)pyrimidine. ATP + 4-Amino-5-hydroxymethyl-2-methylpyrimidine <=> ADP + 4-Amino-2-methyl-5-(phosphooxymethyl)pyrimidine (R03471, EC 2.7.1.49). Catalysed by hydroxymethylpyrimidine kinase / phosphomethylpyrimidine kinase / thiamine-phosphate diphosphorylase: thiD.
(3) 4-Amino-2-methyl-5-(phosphooxymethyl)pyrimidine => 4-Amino-5-hydroxymethyl-2-methylpyrimidine diphosphate. Reaction R04509 (thiD), as in step 4 of module M00896.
(4) 4-Amino-5-hydroxymethyl-2-methylpyrimidine diphosphate + 4-Methyl-5-(2-phosphooxyethyl)thiazole => Thiamin monophosphate. 4-Amino-5-hydroxymethyl-2-methylpyrimidine diphosphate + 4-Methyl-5-(2-phosphooxyethyl)thiazole <=> Diphosphate + Thiamin monophosphate (R03223, EC 2.5.1.3). Catalysed by hydroxymethylpyrimidine kinase / phosphomethylpyrimidine kinase / thiamine-phosphate diphosphorylase: thiD.

Further reactions:
- Thiamin diphosphate => Thiamin triphosphate. Thiamin diphosphate + ADP <=> Thiamin triphosphate + AMP (R11319, EC 2.7.4.3). Catalysed by adenylate kinase: Hbl1158_06165.
